Organism: Paraburkholderia xenovorans LB400, genome GCF_000013645.1 (Betaproteobacteria); 7 of 12 orthologous groups of one pathway present.

- ribA, GTP cyclohydrolase II (COG0807; EC 3.5.4.25): BXE_RS17490 (WP_011489559.1, 378 aa), BXE_RS28705 (WP_035516591.1, 216 aa)
- RibD1, Diaminohydroxyphosphoribosylaminopyrimidine deaminase (COG0117; EC 3.5.4.26): BXE_RS17480 (WP_011489557.1, 389 aa)
- RibD2, 5-amino-6-(5-phosphoribosylamino)uracil reductase (COG1985; EC 1.1.1.193): BXE_RS17480 (WP_011489557.1, 389 aa), BXE_RS33320 (WP_011492531.1, 225 aa)
- RibB, 3,4-dihydroxy-2-butanone 4-phosphate synthase (COG0108; EC 4.1.99.12): BXE_RS17490 (WP_011489559.1, 378 aa), BXE_RS18720 (WP_038457359.1, 239 aa), BXE_RS41195 (WP_011494074.1, 225 aa)
- RibE, 6,7-dimethyl-8-ribityllumazine synthase (COG0054; EC 2.5.1.78): BXE_RS17495 (WP_011489560.1, 168 aa)
- RibC, Riboflavin synthase (COG0307; EC 2.5.1.9): BXE_RS17485 (WP_011489558.1, 204 aa)
- RibF1, FAD synthase (COG0196; EC 2.7.7.2): BXE_RS17860 (WP_011489630.1, 331 aa)
Not found in this genome: gch3 (COG2429), ArfB (COG1402), RibCA (COG1731), RifK (COG1339), RibL (COG0615)

Pathway or system: Riboflavin/FAD biosynthesis.
